Afu_draft (panAsp-GEM): Alanine, aspartate and glutamate metabolism
Organism: Aspergillus fumigatus
3 reactions and 10 genes.
The model file names no subsystems; reactions are grouped by the subsystem or pathway that their identifiers have in BiGG, VMH, KEGG or MetaCyc, so a group may be only a fragment of its pathway.

reaction | equation | compartment | EC | gene rule | PMID
R404: Acetamide amidohydrolase | H2O + acetamide -> acetate + NH3 | cytoplasm | 3.5.1.4 | cluster_1901 or cluster_2784 or cluster_4183 or cluster_4688 or cluster_4904 or cluster_5332 or cluster_5858 or cluster_971 | -
R48: (S)-1-pyrroline-5-carboxylate:NADP+ oxidoreductase | NADP(+) + 2 H2O + (S)-1-pyrroline-5-carboxylate -> NADPH + L-glutamate | mitochondrion | 1.2.1.88 | cluster_4884 | -
R120: L-glutamine:D-fructose-6-phosphate isomerase (deaminating); L-glutamine:D-fructose-6-phosphate aminotransferase (hexose isomerizing) | L-glutamine + D-fructose 6-phosphate -> L-glutamate + D-glucosamine 6-phosphate | cytoplasm | 2.6.1.16 | cluster_2723 | -

Genes: cluster_1901, cluster_2784, cluster_4183, cluster_4688, cluster_4904, cluster_5332, cluster_5858, cluster_971, cluster_4884, cluster_2723